Glycerol degradation via glycerol kinase pathway in Streptococcus viridans

Class: Polyol metabolism. Proteins placed by automatic annotation (unreviewed entries).

Sub-pathway: sn-glycerol 3-phosphate from glycerol
Step 1 of 1: glycerol kinase (EC 2.7.1.30). Genes: glpK (NCTC3166_01181, A0A3S4L0X3)
  glycerol + ATP = sn-glycerol 3-phosphate + ADP + H(+) [RHEA:21644]
